Pathway: Biosynthesis of various plant secondary metabolites - Catenovulum adriaticum
KEGG pathway catt00999
Organism: Catenovulum adriaticum (Prokaryotes > Bacteria > other Gammaproteobacteria > Catenovulum)
The steps and any description are KEGG's general ones. This genome's genes are matched to them by orthology.
Class: Metabolism > Biosynthesis of other secondary metabolites

## Reactions
- L-Methionine => S-Adenosyl-L-methionine. Orthophosphate + Diphosphate + S-Adenosyl-L-methionine <=> ATP + L-Methionine + H2O (R00177, EC 2.5.1.6). Catalysed by S-adenosylmethionine synthetase: metK (OLW01_11125).
- cis-beta-D-Glucosyl-2-hydroxycinnamate => cis-2-Hydroxycinnamate. cis-beta-D-Glucosyl-2-hydroxycinnamate + H2O <=> cis-2-Hydroxycinnamate + D-Glucose (R04998, EC 3.2.1.21). Catalysed by beta-glucosidase: OLW01_17260, OLW01_03020.
- 3-Dehydroshikimate => 3,5-Dehydroshikimate. 3-Dehydroshikimate + NADP+ <=> 3,5-Dehydroshikimate + NADPH + H+ (R12885, EC 1.1.1.25). Catalysed by shikimate dehydrogenase: aroE (OLW01_00335).
